Organism: Durio zibethinus
Source: MapMan bin assignment (PLAZA 5.0)

Genes assigned to this bin (1):
- Duzib205G0392

MapMan bin: DNA damage response > DNA damage sensing and signalling > DNA damage checkpoint activation > 9-1-1 DNA damage sensor complex > component RAD1-LIKE
Identifier: 14.1.3.2.2
Parent bin: DNA damage response > DNA damage sensing and signalling > DNA damage checkpoint activation > 9-1-1 DNA damage sensor complex
